Chloroalkane and chloroalkene degradation - Carnobacterium sp. 17-4
KEGG pathway crn00625
Organism: Carnobacterium sp. 17-4 (Prokaryotes > Bacteria > Bacilli > Carnobacterium)
Genes are placed on KEGG's reference pathway by orthology. The organism may not use every step.
Class: Metabolism > Xenobiotics biodegradation and metabolism

Reactions
- Chloroacetaldehyde => Chloroacetic acid. Chloroacetaldehyde + NAD+ + H2O <=> Chloroacetic acid + NADH + H+ (R05286, EC 1.2.1.3). Catalysed by aldehyde dehydrogenase (NAD+): ywdH (CAR_c19210).
- Chloroacetic acid => Glycolate. Chloroacetic acid + H2O <=> Glycolate + Hydrochloric acid (R05287, EC 3.8.1.2). Catalysed by 2-haloacid dehalogenase: yfnB (CAR_c17570).
- trans-3-Chloro-2-propene-1-ol => trans-3-Chloroallyl aldehyde. trans-3-Chloro-2-propene-1-ol + NAD+ <=> trans-3-Chloroallyl aldehyde + NADH + H+ (R05233, EC 1.1.1.1). Catalysed by S-(hydroxymethyl)glutathione dehydrogenase / alcohol dehydrogenase: adhB (CAR_c01200), tdh (CAR_c01530), gutB (CAR_c23690); acetaldehyde dehydrogenase / alcohol dehydrogenase: adhE (CAR_c06980).
- trans-3-Chloroallyl aldehyde => trans-3-Chloroacrylic acid. trans-3-Chloroallyl aldehyde + H2O <=> trans-3-Chloroacrylic acid + 2 H+ (R05237, EC 1.2.1.3). Catalysed by aldehyde dehydrogenase (NAD+): ywdH.
- cis-3-Chloro-2-propene-1-ol => cis-3-Chloroallyl aldehyde. cis-3-Chloro-2-propene-1-ol + NAD+ <=> cis-3-Chloroallyl aldehyde + NADH + H+ (R05234, EC 1.1.1.1). Catalysed by S-(hydroxymethyl)glutathione dehydrogenase / alcohol dehydrogenase: adhB, tdh, gutB; acetaldehyde dehydrogenase / alcohol dehydrogenase: adhE.
- cis-3-Chloroallyl aldehyde => cis-3-Chloroacrylic acid. cis-3-Chloroallyl aldehyde + H2O <=> cis-3-Chloroacrylic acid + 2 H+ (R05238, EC 1.2.1.3). Catalysed by aldehyde dehydrogenase (NAD+): ywdH.
